Organism: Gouania willdenowi. Proteins placed by automatic annotation (unreviewed entries).

Sub-pathway: acetoacetate from (S)-3-hydroxy-3-methylglutaryl-CoA
Step 1 of 1: hydroxymethylglutaryl-CoA lyase (EC 4.1.3.4). Genes: hmgcll1 (A0A8C5HEL6), hmgcl (A0A8C5I2M9)
  (3S)-3-hydroxy-3-methylglutaryl-CoA = acetoacetate + acetyl-CoA [RHEA:24404]

Pathway: (S)-3-hydroxy-3-methylglutaryl-CoA degradation (metabolic intermediate metabolism) in Gouania willdenowi.
